Organism: Ottowia oryzae KADR8-3, genome GCF_003008535.1 (Betaproteobacteria); 6 of 13 orthologous groups of one pathway present.

- PanB, Ketopantoate hydroxymethyltransferase (COG0413; EC 2.1.2.11): C6570_RS16585 (WP_106704203.1, 301 aa)
- PanE, Ketopantoate reductase (COG1893; EC 1.1.1.169): C6570_RS01885 (WP_245896268.1, 330 aa)
- PanC, Pantothenate synthetase (pantoate--beta-alanine ligase, AMP-forming) (COG0414; EC 6.3.2.1): C6570_RS16595 (WP_106704205.1, 291 aa)
- CoaBC, Phosphopantothenoylcysteine synthetase (COG0452; EC 4.1.1.36;EC 6.3.2.5): C6570_RS12510 (WP_106703510.1, 417 aa)
- CoaD, Phosphopantetheine adenylyltransferase (COG0669; EC 2.7.7.3): C6570_RS08255 (WP_106702780.1, 166 aa)
- CoaE, Dephospho-CoA kinase (COG0237; EC 2.7.1.24): C6570_RS17520 (WP_106704360.1, 205 aa)
Not found in this genome: PanD (COG0853), GadA (COG0076), aPPS (COG1701), CoaA (COG1072), PanK (COG5146), PoK (COG1829), CAB4 (COG1019)

Pathway or system: Pantothenate/CoA biosynthesis.
